Biosynthesis of antibiotics in Eremothecium sinecaudum (part 1 of 2)
Subsystem of ecModel (Yeast-Species-GEMs, ec_Eremothecium_sinecaudum_GEM), a genome-scale metabolic model of Eremothecium sinecaudum. It holds 333 reactions and 179 genes.

- (2S)-2-isopropyl-3-oxosuccinate + H+ → 4-methyl-2-oxopentanoate + CO2 in the cytoplasm. 2-oxo-4-methyl-3-carboxypentanoate decarboxylation (EC 2.6.1.42), encoded by BAT2.
- 4-methyl-2-oxopentanoate + H+ → 3-methylbutanal + CO2 in the cytoplasm. 4-methyl-2-oxopentanoate decarboxylase (EC 4.1.1.-), encoded by THI3.
- 3-methylbutanal + H+ + NADPH → isoamylol + NADP(+) in the cytoplasm. aldehyde dehydrogenase (isoamyl alcohol, NADP) (EC 1.1.1.2), encoded by ADH7.
- acetaldehyde + H2O + NADP(+) → acetate + 2 H+ + NADPH in the cytoplasm. aldehyde dehydrogenase (acetaldehyde, NADP) (EC 1.2.1.4), encoded by ALD6.
- acetate + ATP + CoA + 2.9551e-08 prot_A0A120K263 → acetyl-CoA + AMP + diphosphate in the cytoplasm. acetyl-CoA synthetase (No1), encoded by ACS1.
- 2 acetyl-CoA → acetoacetyl-CoA + CoA in the cytoplasm. acetyl-CoA C-acetyltransferase (EC 2.3.1.9), encoded by ERG10.
- acetoacetyl-CoA + CoA → 2 acetyl-CoA in the cytoplasm. acetyl-CoA C-acetyltransferase (reversible) (EC 2.3.1.9), encoded by ERG10.
- acetyl-CoA + L-homoserine → CoA + O-acetyl-L-homoserine in the cytoplasm. homoserine O-trans-acetylase (EC 2.3.1.31), encoded by MET2.
- L-cysteine + O-acetyl-L-homoserine → acetate + H+ + L-cystathionine in the cytoplasm. cystathionine gamma-synthase (EC 2.5.1.48), encoded by STR2.
- H2O + L-cystathionine → 2-oxobutanoate + ammonium + L-cysteine in the cytoplasm. cystathionine g-lyase (EC 4.4.1.1), encoded by CYS3.
- L-cysteine + O-succinyl-L-homoserine → H+ + L-cystathionine + succinate in the cytoplasm. O-succinylhomoserine lyase (L-cysteine) (EC 4.4.1.1), encoded by YLL058W or YML082W or CYS3.
- H+ + L-cystathionine + succinate → L-cysteine + O-succinyl-L-homoserine in the cytoplasm. O-succinylhomoserine lyase (L-cysteine) (reversible) (EC 4.4.1.1), encoded by YLL058W or YML082W or CYS3.
- acetoacetyl-CoA + acetyl-CoA + H2O + 0.00066934 prot_A0A0X8HU50 → 3-hydroxy-3-methylglutaryl-CoA + CoA + H+ in the cytoplasm. hydroxymethylglutaryl CoA synthase (No1), encoded by ERG13.
- 3-hydroxy-3-methylglutaryl-CoA + 2 H+ + 2 NADPH + 0.012077 prot_A0A0X8HUP6 → (R)-mevalonate + CoA + 2 NADP(+) in the cytoplasm. hydroxymethylglutaryl CoA reductase (No1), encoded by HMG1.
- (R)-mevalonate + ATP + 1.2684e-05 prot_A0A120K0R0 → (R)-5-phosphomevalonic acid + ADP + H+ in the cytoplasm. mevalonate kinase (atp) (No1), encoded by ERG12.
- (R)-5-phosphomevalonic acid + ATP + 8.1699e-05 prot_A0A109UVX7 → (R)-5-diphosphomevalonic acid + ADP in the cytoplasm. phosphomevalonate kinase (No1), encoded by ERG8.
- (R)-5-diphosphomevalonic acid + ATP + 5.6689e-05 prot_A0A0X8HW44 → ADP + CO2 + isopentenyl diphosphate + phosphate in the cytoplasm. mevalonate pyrophoshate decarboxylase (No1), encoded by MVD1.
- farnesyl diphosphate + isopentenyl diphosphate → geranylgeranyl diphosphate + diphosphate in the cytoplasm. farnesyltranstransferase (EC 2.5.1.-, 2.5.1.1, 2.5.1.10, 2.5.1.29), encoded by BTS1.
- isopentenyl diphosphate → prenyl diphosphate(3-) in the cytoplasm. isopentenyl-diphosphate D-isomerase (EC 5.3.3.2), encoded by IDI1.
- prenyl diphosphate(3-) → isopentenyl diphosphate in the cytoplasm. isopentenyl-diphosphate D-isomerase (reversible) (EC 5.3.3.2), encoded by IDI1.
- (R)-mevalonate + CTP + 1.2684e-05 prot_A0A120K0R0 → (R)-5-phosphomevalonic acid + CDP + H+ in the cytoplasm. mevalonate kinase (ctp) (No1), encoded by ERG12.
- ATP + CDP + 1.0522e-06 prot_A0A0X8HSU1 → ADP + CTP in the cytoplasm. nucleoside diphosphate kinase (No1), encoded by YNK1.
- (R)-mevalonate + GTP + 1.2684e-05 prot_A0A120K0R0 → (R)-5-phosphomevalonic acid + GDP + H+ in the cytoplasm. mevalonate kinase (gtp) (No1), encoded by ERG12.
- (R)-mevalonate + UTP + 1.2684e-05 prot_A0A120K0R0 → (R)-5-phosphomevalonic acid + H+ + UDP in the cytoplasm. mevalonate kinase (UTP) (No1), encoded by ERG12.
- H2O + indol-3-ylacetaldehyde + NADP(+) → 2 H+ + indole-3-acetate + NADPH in the cytoplasm. aldehyde dehydrogenase (indole-3-acetaldehyde, NADP) (EC 1.2.1.4), encoded by ALD6.
- NADP(+) + zymosterol intermediate 1c → CO2 + H+ + NADPH + zymosterol intermediate 2 in the cytoplasm. C-3 sterol dehydrogenase (EC 1.1.1.170), encoded by ERG26.
- isocitrate + NADP(+) → 2-oxoglutarate + CO2 + NADPH in the cytoplasm. isocitrate dehydrogenase (NADP) (EC 1.1.1.42), encoded by IDP2.
- 2-oxoglutarate + H+ + L-glutamine + NADH → 2 L-glutamate + NAD in the cytoplasm. glutamate synthase (NADH2) (EC 1.4.1.14), encoded by GLT1.
- 2-oxoadipic acid + L-glutamate → 2-oxoglutarate + L-2-aminoadipate in the cytoplasm. 2-aminoadipate transaminase (EC 2.6.1.39, 2.6.1.57, 2.6.1.7), encoded by ARO8 or BNA3.
- 2-oxoglutarate + L-isoleucine → (S)-3-methyl-2-oxopentanoate + L-glutamate in the cytoplasm. isoleucine transaminase (EC 2.6.1.42), encoded by BAT2.
- (S)-3-methyl-2-oxopentanoate + H+ → 2-methylbutanal + CO2 in the cytoplasm. 3-methyl-2-oxopentanoate decarboxylase (EC 4.1.1.-, 4.1.1.1, 4.1.1.43, 4.1.1.74), encoded by THI3 or PDC6 or PDC1 or PDC5.
- 2-methylbutanal + H+ + NADPH → 2-methylbutanol + NADP(+) in the cytoplasm. aldehyde dehydrogenase (2-methylbutanol, NADP) (EC 1.1.1.-, 1.1.1.2), encoded by ADH7 or YPR1.
- D-glucose 6-phosphate + NADP(+) + 3.3467e-06 prot_A0A120K1L2 → 6-O-phosphono-D-glucono-1,5-lactone + H+ + NADPH in the cytoplasm. glucose 6-phosphate dehydrogenase (No1), encoded by ZWF1.
- 6-O-phosphono-D-glucono-1,5-lactone + H2O → 6-phospho-D-gluconate + H+ in the cytoplasm. 6-phosphogluconolactonase (EC 3.1.1.31), encoded by AW171_hschr74455 or SOL3.
- 6-phospho-D-gluconate + NADP(+) + 3.8052e-06 prot_A0A109UWH7 → CO2 + D-ribulose 5-phosphate + NADPH in the cytoplasm. phosphogluconate dehydrogenase (No1), encoded by AW171_hschr31709.
- D-ribulose 5-phosphate → ribose-5-phosphate in the cytoplasm. ribose-5-phosphate isomerase (EC 5.3.1.6), encoded by RKI1.
- ATP + ribose-5-phosphate → AMP + H+ + PRPP in the cytoplasm. phosphoribosylpyrophosphate synthetase (EC 2.7.6.1), encoded by (PRS1 and PRS2) or (PRS1 and PRS3) or (PRS1 and AW171_hschr84684) or (PRS2 and PRS5) or (AW171_hschr84684 and PRS5).
- anthranilate + PRPP → diphosphate + N-(5-phospho-beta-D-ribosyl)anthranilate in the cytoplasm. anthranilate phosphoribosyltransferase (EC 2.4.2.18), encoded by TRP4.
- H2O + L-glutamine + PRPP + 9.7982e-05 prot_A0A0X8HV53 → 5-phosphoribosylamine + diphosphate + L-glutamate in the cytoplasm. phosphoribosylpyrophosphate amidotransferase (No1), encoded by ADE4.
- 5-phosphoribosylamine + ATP + L-glycine → 5-phospho-ribosyl-glycineamide + ADP + H+ + phosphate in the cytoplasm. phosphoribosylglycinamidine synthetase (EC 6.3.3.1, 6.3.4.13), encoded by ADE5,7.
- 10-formyl-THF + 5-phospho-ribosyl-glycineamide → 5'-phosphoribosyl-N-formylglycineamide + H+ + THF in the cytoplasm. glycinamide ribotide transformylase (EC 2.1.2.2), encoded by ADE8.
- 5'-phosphoribosyl-N-formylglycineamide + ATP + H2O + L-glutamine → 5'-phosphoribosyl-N-formylglycineamidine + ADP + H+ + L-glutamate + phosphate in the cytoplasm. 5'-phosphoribosylformyl glycinamidine synthetase (EC 6.3.5.3), encoded by ADE6.
- 5'-phosphoribosyl-N-formylglycineamidine + ATP → 5'-phosphoribosyl-5-aminoimidazole + ADP + 2 H+ + phosphate in the cytoplasm. phopshoribosylaminoimidazole synthetase (EC 6.3.3.1, 6.3.4.13), encoded by ADE5,7.
- ATP + L-glutamate → ADP + L-gamma-glutamyl phosphate in the cytoplasm. glutamate 5-kinase (EC 2.7.2.11), encoded by PRO1.
- H+ + L-gamma-glutamyl phosphate + NADPH → L-glutamic 5-semialdehyde + NADP(+) + phosphate in the cytoplasm. glutamate-5-semialdehyde dehydrogenase (EC 1.2.1.41), encoded by PRO2.
- NADP(+) + prephenate + 1.0562e-05 prot_A0A120K1R0 → 3-(4-hydroxyphenyl)pyruvate + CO2 + NADPH in the cytoplasm. prephenate dehydrogenase (NADP) (No1), encoded by TYR1.
- 3-(4-hydroxyphenyl)pyruvate + L-glutamate → 2-oxoglutarate + L-tyrosine in the cytoplasm. tyrosine transaminase (EC 2.6.1.39, 2.6.1.57), encoded by ARO8.
- 2-oxoglutarate + L-leucine → 4-methyl-2-oxopentanoate + L-glutamate in the cytoplasm. leucine transaminase (EC 2.6.1.42), encoded by BAT2.
- 4-methyl-2-oxopentanoate + L-glutamate → 2-oxoglutarate + L-leucine in the cytoplasm. leucine transaminase (reversible) (EC 2.6.1.42), encoded by BAT2.
- 2-oxoglutarate + L-phenylalanine → keto-phenylpyruvate + L-glutamate in the cytoplasm. phenylalanine transaminase (EC 2.6.1.39, 2.6.1.57), encoded by ARO8.
- keto-phenylpyruvate + L-glutamate → 2-oxoglutarate + L-phenylalanine in the cytoplasm. phenylalanine transaminase (reversible) (EC 2.6.1.39, 2.6.1.57), encoded by ARO8.
- 2-oxoglutarate + L-tryptophan → indole-3-pyruvate + L-glutamate in the cytoplasm. tryptophan transaminase (EC 2.6.1.39, 2.6.1.57), encoded by ARO8.
- H+ + indole-3-pyruvate → CO2 + indol-3-ylacetaldehyde in the cytoplasm. indole-3-pyruvate decarboxylase (EC 4.1.1.-, 4.1.1.1, 4.1.1.43, 4.1.1.74), encoded by PDC6 or PDC1 or PDC5.
- H+ + indol-3-ylacetaldehyde + NADH + 8.0515e-06 prot_A0A0X8HV18 → NAD + tryptophol in the cytoplasm. aldehyde dehydrogenase (tryptophol, NAD) (No1), encoded by SFA1.
- 3-(imidazol-4-yl)-2-oxopropyl dihydrogen phosphate + L-glutamate → 2-oxoglutarate + L-histidinol phosphate in the cytoplasm. histidinol-phosphate transaminase (EC 2.6.1.9), encoded by HIS5.
- 2-oxoglutarate + L-valine → 3-methyl-2-oxobutanoate + L-glutamate in the cytoplasm. valine transaminase (EC 2.6.1.42), encoded by BAT2.
- 3-methyl-2-oxobutanoate + H+ → CO2 + isobutyraldehyde in the cytoplasm. 3-methyl-2-oxobutanoate decarboxylase (EC 4.1.1.-, 4.1.1.1, 4.1.1.43, 4.1.1.74), encoded by PDC6 or PDC1 or PDC5.
- H+ + isobutyraldehyde + NADPH → isobutanol + NADP(+) in the cytoplasm. aldehyde dehydrogenase (isobutyl alcohol, NADP) (EC 1.1.1.2), encoded by ADH7.
- H+ + isobutyraldehyde + NADH + 8.0515e-06 prot_A0A0X8HV18 → isobutanol + NAD in the cytoplasm. aldehyde dehydrogenase (isobutyl alcohol, NAD) (No1), encoded by SFA1.
- 3-methyl-2-oxobutanoate + L-glutamate → 2-oxoglutarate + L-valine in the cytoplasm. valine transaminase (reversible) (EC 2.6.1.42), encoded by BAT2.
- 2-oxoglutarate + L-2-aminoadipate → 2-oxoadipic acid + L-glutamate in the cytoplasm. 2-aminoadipate transaminase (reversible) (EC 2.6.1.39, 2.6.1.57, 2.6.1.7), encoded by ARO8 or BNA3.
- H+ + L-allysine + L-glutamate + NADPH → H2O + L-saccharopine + NADP(+) in the cytoplasm. saccharopine dehydrogenase (NADP, L-glutamate forming) (EC 1.5.1.10), encoded by LYS9.
- H2O + L-saccharopine + NAD + 1.4775e-05 prot_A0A0X8HT17 → 2-oxoglutarate + H+ + L-lysine + NADH in the cytoplasm. saccharopine dehydrogenase (NAD, L-lysine forming) (No1), encoded by LYS1.
- 2-oxoglutarate + CO2 + NADPH → isocitrate + NADP(+) in the cytoplasm. isocitrate dehydrogenase (NADP) (reversible) (EC 1.1.1.42), encoded by IDP2.
- isocitrate → cis-aconitate + H2O in the cytoplasm. cis-aconitate(3-) to isocitrate (reversible) (EC 4.2.1.3), encoded by ACO1.
- cis-aconitate + H2O → isocitrate in the cytoplasm. cis-aconitate(3-) to isocitrate (EC 4.2.1.3), encoded by ACO1.
- cis-aconitate + H2O → citrate in the cytoplasm. citrate to cis-aconitate(3-), cytoplasmic (reversible) (EC 4.2.1.3), encoded by ACO1.
- citrate → cis-aconitate + H2O in the cytoplasm. citrate to cis-aconitate(3-), cytoplasmic (EC 4.2.1.3), encoded by ACO1.
- 2-oxoglutarate + L-tyrosine → 3-(4-hydroxyphenyl)pyruvate + L-glutamate in the cytoplasm. tyrosine transaminase (reversible) (EC 2.6.1.39, 2.6.1.57), encoded by ARO8.
- (S)-3-methyl-2-oxopentanoate + L-glutamate → 2-oxoglutarate + L-isoleucine in the cytoplasm. isoleucine transaminase (reversible) (EC 2.6.1.42), encoded by BAT2.
- 2-oxoglutarate + L-aspartate → pmet_r_0216 in the cytoplasm. aspartate transaminase (arm), encoded by AAT2 or AAT1.
- pmet_r_0216 + 8.6266e-07 prot_A0A0X8HUJ6 → L-glutamate + oxaloacetate in the cytoplasm. aspartate transaminase (No1), encoded by AAT2.
- 3-phospho-hydroxypyruvate + L-glutamate + 0.00011156 prot_A0A0X8HWS0 → 2-oxoglutarate + 3-phospho-serine in the cytoplasm. phosphoserine transaminase (No1), encoded by SER1.
- 2-oxoglutarate + erythro-4-hydroxy-L-glutamic acid + 8.6266e-07 prot_A0A0X8HUJ6 → 4-hydroxy-2-oxoglutarate + L-glutamate in the cytoplasm. L-erythro-4-hydroxyglutamate:2-oxoglutarate aminotransferase (No1), encoded by AAT2.
- L-glutamate + oxaloacetate → pmet_r_0216_REV in the cytoplasm. aspartate transaminase (reversible) (arm), encoded by AAT2 or AAT1.
- 4.8393e-07 prot_A0A0X8HUJ6 + pmet_r_0216_REV → 2-oxoglutarate + L-aspartate in the cytoplasm. aspartate transaminase (reversible) (No1), encoded by AAT2.
- 2-oxoglutarate + ornithine + 2.8534e-06 prot_A0A109UZW4 → L-glutamate + L-glutamic 5-semialdehyde in the cytoplasm. ornithine transaminase (No1), encoded by CAR2.
- ATP + L-aspartate + L-citrulline → (N(omega)-L-arginino)succinic acid + AMP + diphosphate + H+ in the cytoplasm. argininosuccinate synthase (EC 6.3.4.5), encoded by ARG1.
- (N(omega)-L-arginino)succinic acid → fumarate + L-arginine in the cytoplasm. argininosuccinate lyase (EC 4.3.2.1), encoded by ARG4.
- fumarate + H2O → (S)-malate in the cytoplasm. fumarase, cytoplasmic (EC 4.2.1.2), encoded by FUM1.
- (S)-malate + NAD → H+ + NADH + oxaloacetate in the cytoplasm. malate dehydrogenase, cytoplasmic (EC 1.1.1.37), encoded by MDH2.
- ATP + oxaloacetate → ADP + CO2 + phosphoenolpyruvate in the cytoplasm. phosphoenolpyruvate carboxykinase (EC 4.1.1.49), encoded by PCK1.
- H2O + phosphoenolpyruvate → 2-phospho-D-glyceric acid in the cytoplasm. enolase (reversible) (EC 4.2.1.11), encoded by ERR2 or ENO1 or ENO2 or ERR3 or ERR1.
- 2-phospho-D-glyceric acid → H2O + phosphoenolpyruvate in the cytoplasm. enolase (EC 4.2.1.11), encoded by ERR2 or ENO1 or ENO2 or ERR3 or ERR1.
- D-erythrose 4-phosphate + H2O + phosphoenolpyruvate + 2.2769e-06 prot_A0A109UZ91 → 7-phospho-2-dehydro-3-deoxy-D-arabino-heptonic acid + phosphate in the cytoplasm. 3-deoxy-D-arabino-heptulosonate 7-phosphate synthetase (No1), encoded by ARO3.
- 7-phospho-2-dehydro-3-deoxy-D-arabino-heptonic acid + 8.9606e-07 prot_A0A109UX51 → 3-dehydroquinate + phosphate in the cytoplasm. 3-dehydroquinate synthase (No1), encoded by ARO1.
- 3-dehydroquinate + 8.9606e-07 prot_A0A109UX51 → 3-dehydroshikimate + H2O in the cytoplasm. 3-dehydroquinate dehydratase (No1), encoded by ARO1.
- 3-dehydroshikimate + H+ + NADPH + 2.898e-06 prot_A0A109UX51 → NADP(+) + shikimate in the cytoplasm. shikimate dehydrogenase (No1), encoded by ARO1.
- ATP + shikimate + 4.6296e-06 prot_A0A109UX51 → 3-phosphoshikimic acid + ADP + H+ in the cytoplasm. shikimate kinase (No1), encoded by ARO1.
- 3-phosphoshikimic acid + phosphoenolpyruvate + 8.2672e-06 prot_A0A109UX51 → 5-O-(1-carboxyvinyl)-3-phosphoshikimic acid + phosphate in the cytoplasm. 3-phosphoshikimate 1-carboxyvinyltransferase (No1), encoded by ARO1.
- 5-O-(1-carboxyvinyl)-3-phosphoshikimic acid → chorismate + phosphate in the cytoplasm. chorismate synthase (EC 4.2.3.5), encoded by ARO2.
- chorismate + L-glutamine → anthranilate + H+ + L-glutamate + pyruvate in the cytoplasm. anthranilate synthase (EC 4.1.3.27), encoded by TRP2 and TRP3.
- H+ + pyruvate → acetaldehyde + CO2 in the cytoplasm. pyruvate decarboxylase (EC 4.1.1.-, 4.1.1.1, 4.1.1.43, 4.1.1.74), encoded by PDC6 or PDC1 or PDC5.
- 2 acetaldehyde → (R)-acetoin in the cytoplasm. acetaldehyde condensation (EC 4.1.1.-, 4.1.1.1, 4.1.1.43, 4.1.1.74), encoded by PDC6 or PDC1 or PDC5.
- acetaldehyde + H+ + pyruvate → (R)-acetoin + CO2 in the cytoplasm. pyruvate decarboxylase (acetoin-forming) (EC 4.1.1.-, 4.1.1.1, 4.1.1.43, 4.1.1.74), encoded by PDC6 or PDC1 or PDC5.
- acetaldehyde + H+ + NADH → ethanol + NAD in the cytoplasm. alcohol dehydrogenase, (acetaldehyde to ethanol) (EC 1.1.1.1), encoded by ADH5 or ADH1.
- ethanol + NAD → acetaldehyde + H+ + NADH in the cytoplasm. alcohol dehydrogenase (ethanol to acetaldehyde) (EC 1.1.1.1), encoded by ADH2.
- chorismate + 7.6947e-07 prot_A0A109UWD5 → prephenate in the cytoplasm. chorismate mutase (No1), encoded by ARO7.
- H+ + prephenate → CO2 + H2O + keto-phenylpyruvate in the cytoplasm. prephenate dehydratase (EC 4.2.1.51), encoded by PHA2.
- ADP + H+ + phosphoenolpyruvate + 1.1973e-06 prot_A0A0X8HT91 → ATP + pyruvate in the cytoplasm. pyruvate kinase (No1), encoded by AW171_hschr52992.
- 2-phospho-D-glyceric acid → pmet_r_0893_REV in the cytoplasm. phosphoglycerate mutase (reversible) (arm), encoded by AW171_hschr265 or GPM1.
- 5.2411e-07 prot_A0A120K0P8 + pmet_r_0893_REV → 3-phosphonato-D-glycerate(3-) in the cytoplasm. phosphoglycerate mutase (reversible) (No1), encoded by AW171_hschr265.
- 3-phosphonato-D-glycerate(3-) + NAD + 8.9318e-07 prot_A0A120K1Z7 → 3-phospho-hydroxypyruvate + H+ + NADH in the cytoplasm. phosphoglycerate dehydrogenase (No1), encoded by SER33.
- 3-phosphonato-D-glycerate(3-) → pmet_r_0893 in the cytoplasm. phosphoglycerate mutase (arm), encoded by AW171_hschr265 or GPM1.
- pmet_r_0893 + 5.2411e-07 prot_A0A120K0P8 → 2-phospho-D-glyceric acid in the cytoplasm. phosphoglycerate mutase (No1), encoded by AW171_hschr265.
- 5.2411e-07 prot_A0A109V0G8 + pmet_r_0893 → 2-phospho-D-glyceric acid in the cytoplasm. phosphoglycerate mutase (No2), encoded by GPM1.
- 3-phosphonato-D-glycerate(3-) + ATP + 7.8468e-07 prot_A0A0X8HRB3 → 1,3-bisphospho-D-glycerate + ADP in the cytoplasm. phosphoglycerate kinase (reversible) (No1), encoded by PGK1.
- 1,3-bisphospho-D-glycerate + 5.2411e-07 prot_A0A109V0G8 → 2,3-bisphospho-D-glyceric acid + H+ in the cytoplasm. diphosphoglyceromutase (No1), encoded by GPM1.
- 2,3-bisphospho-D-glyceric acid + H+ + 5.2411e-07 prot_A0A109V0G8 → 1,3-bisphospho-D-glycerate in the cytoplasm. diphosphoglyceromutase (reversible) (No1), encoded by GPM1.
- 1,3-bisphospho-D-glycerate + ADP + 2.8842e-07 prot_A0A0X8HRB3 → 3-phosphonato-D-glycerate(3-) + ATP in the cytoplasm. phosphoglycerate kinase (No1), encoded by PGK1.
- 1,3-bisphospho-D-glycerate + H+ + NADH + 3.7742e-06 prot_A0A109UYN1 → glyceraldehyde 3-phosphate + NAD + phosphate in the cytoplasm. glyceraldehyde-3-phosphate dehydrogenase (reversible) (No1), no gene assigned.
- glyceraldehyde 3-phosphate + NAD + phosphate + 9.5785e-06 prot_A0A109UYN1 → 1,3-bisphospho-D-glycerate + H+ + NADH in the cytoplasm. glyceraldehyde-3-phosphate dehydrogenase (No1), no gene assigned.
- glyceraldehyde 3-phosphate + sedoheptulose 7-phosphate + 2.1368e-05 prot_A0A0X8HUM8 → D-erythrose 4-phosphate + D-fructose 6-phosphate in the cytoplasm. transaldolase (No1), encoded by TAL1.
- D-erythrose 4-phosphate + D-xylulose 5-phosphate + 2.851e-06 prot_A0A109UWT9 → D-fructose 6-phosphate + glyceraldehyde 3-phosphate in the cytoplasm. transketolase 2 (No1), encoded by AW171_hschr2294.
- D-fructose 6-phosphate + L-glutamine → alpha-D-glucosamine 6-phosphate + L-glutamate in the cytoplasm. glutamine-fructose-6-phosphate transaminase (EC 2.6.1.16), encoded by AW171_hschr2389.
- alpha-D-glucosamine 6-phosphate + 9.4482e-05 prot_A0A0X8HRM4 → alpha-D-glucosamine 1-phosphate in the cytoplasm. phosphoglucosamine mutase (reversible) (No1), encoded by PCM1.
- alpha-D-glucosamine 1-phosphate + 9.4482e-05 prot_A0A0X8HRM4 → alpha-D-glucosamine 6-phosphate in the cytoplasm. phosphoglucosamine mutase (No1), encoded by PCM1.
- D-fructose 6-phosphate → D-mannose 6-phosphate in the cytoplasm. mannose-6-phosphate isomerase (reversible) (EC 5.3.1.8), encoded by PMI40.
- D-mannose 6-phosphate → D-fructose 6-phosphate in the cytoplasm. mannose-6-phosphate isomerase (EC 5.3.1.8), encoded by PMI40.
- ATP + D-fructose 6-phosphate + 7.7809e-07 prot_A0A0X8HTZ2 → ADP + D-fructose 1,6-bisphosphate + H+ in the cytoplasm. phosphofructokinase (No1), encoded by PFK1.
- D-fructose 1,6-bisphosphate + H2O → D-fructose 6-phosphate + phosphate in the cytoplasm. fructose-bisphosphatase (EC 3.1.3.11), encoded by FBP1.
- D-fructose 6-phosphate + 4.2735e-07 prot_A0A0X8HSU0 → D-glucose 6-phosphate in the cytoplasm. glucose-6-phosphate isomerase (reversible) (No1), encoded by PGI1.
- D-glucose 6-phosphate → D-glucose 1-phosphate in the cytoplasm. phosphoglucomutase (EC 5.4.2.2), encoded by PGM2 or AW171_hschr2397.
- D-glucose 1-phosphate → D-glucose 6-phosphate in the cytoplasm. phosphoglucomutase (reversible) (EC 5.4.2.2), encoded by PGM2 or AW171_hschr2397.
- D-glucose 6-phosphate + 2.7778e-07 prot_A0A0X8HSU0 → D-fructose 6-phosphate in the cytoplasm. glucose-6-phosphate isomerase (No1), encoded by PGI1.
- D-erythrose 4-phosphate + D-fructose 6-phosphate + 1.213e-05 prot_A0A0X8HUM8 → glyceraldehyde 3-phosphate + sedoheptulose 7-phosphate in the cytoplasm. transaldolase (reversible) (No1), encoded by TAL1.
- dihydroxyacetone phosphate + glyceraldehyde 3-phosphate + 0.13889 prot_A0A0X8HSX2 → D-fructose 1,6-bisphosphate in the cytoplasm. fructose-bisphosphate aldolase (reversible) (No1), encoded by FBA1.
- D-fructose 1,6-bisphosphate + 6.0386e-06 prot_A0A0X8HSX2 → dihydroxyacetone phosphate + glyceraldehyde 3-phosphate in the cytoplasm. fructose-bisphosphate aldolase (No1), encoded by FBA1.
- dihydroxyacetone phosphate + 5.5556e-07 prot_A0A109V039 → glyceraldehyde 3-phosphate in the cytoplasm. triose-phosphate isomerase (No1), encoded by TPI1.
- glyceraldehyde 3-phosphate + sedoheptulose 7-phosphate + 2.851e-06 prot_A0A109UWT9 → D-xylulose 5-phosphate + ribose-5-phosphate in the cytoplasm. transketolase 1 (reversible) (No1), encoded by AW171_hschr2294.
- D-xylulose 5-phosphate + ribose-5-phosphate + 2.851e-06 prot_A0A109UWT9 → glyceraldehyde 3-phosphate + sedoheptulose 7-phosphate in the cytoplasm. transketolase 1 (No1), encoded by AW171_hschr2294.
- D-fructose 6-phosphate + glyceraldehyde 3-phosphate + 2.851e-06 prot_A0A109UWT9 → D-erythrose 4-phosphate + D-xylulose 5-phosphate in the cytoplasm. transketolase 2 (reversible) (No1), encoded by AW171_hschr2294.
- D-erythrose 4-phosphate + dihydroxyacetone phosphate + 0.13889 prot_A0A0X8HSX2 → sedoheptulose 1,7-bisphosphate in the cytoplasm. sedoheptulose 1,7-bisphosphate D-glyceraldehyde-3-phosphate-lyase (reversible) (No1), encoded by FBA1.
- sedoheptulose 1,7-bisphosphate → phosphate + sedoheptulose 7-phosphate in the cytoplasm. sedoheptulose bisphosphatase (EC 3.1.3.37), encoded by SHB17.
- ATP + sedoheptulose 7-phosphate + 7.7809e-07 prot_A0A0X8HTZ2 → ADP + H+ + sedoheptulose 1,7-bisphosphate in the cytoplasm. phosphofructokinase (s7p) (No1), encoded by PFK1.
- sedoheptulose 1,7-bisphosphate + 0.092593 prot_A0A0X8HSX2 → D-erythrose 4-phosphate + dihydroxyacetone phosphate in the cytoplasm. sedoheptulose 1,7-bisphosphate D-glyceraldehyde-3-phosphate-lyase (No1), encoded by FBA1.
- D-glyceraldehyde + dihydroxyacetone phosphate + 0.13889 prot_A0A0X8HSX2 → D-fructose 1-phosphate in the cytoplasm. D-fructose 1-phosphate D-glyceraldehyde-3-phosphate-lyase (reversible) (No1), encoded by FBA1.
- D-fructose 1-phosphate + 4.5687e-05 prot_A0A0X8HSX2 → D-glyceraldehyde + dihydroxyacetone phosphate in the cytoplasm. D-fructose 1-phosphate D-glyceraldehyde-3-phosphate-lyase (No1), encoded by FBA1.
- D-xylulose 5-phosphate + 2.1368e-07 prot_A0A109UX06 → D-ribulose 5-phosphate in the cytoplasm. ribulose 5-phosphate 3-epimerase (reversible) (No1), encoded by RPE1.
- D-ribulose 5-phosphate + 2.1368e-07 prot_A0A109UX06 → D-xylulose 5-phosphate in the cytoplasm. ribulose 5-phosphate 3-epimerase (No1), encoded by RPE1.
- glyceraldehyde 3-phosphate + 1.6633e-08 prot_A0A109V039 → dihydroxyacetone phosphate in the cytoplasm. triose-phosphate isomerase (reversible) (No1), encoded by TPI1.
- ribose-5-phosphate → alpha-D-ribose 1-phosphate(2-) in the cytoplasm. phosphopentomutase (reversible) (EC 5.4.2.2, 5.4.2.7), encoded by AW171_hschr2397 or PGM2 or PRM15.
- alpha-D-ribose 1-phosphate(2-) → ribose-5-phosphate in the cytoplasm. phosphopentomutase (EC 5.4.2.2, 5.4.2.7), encoded by AW171_hschr2397 or PGM2 or PRM15.
- ribose-5-phosphate → D-ribulose 5-phosphate in the cytoplasm. ribose-5-phosphate isomerase (reversible) (EC 5.3.1.6), encoded by RKI1.
- D-glucose 1-phosphate + H+ + UTP + 2.9728e-06 prot_A0A120K2Q2 → diphosphate + UDP-D-glucose in the cytoplasm. UTP-glucose-1-phosphate uridylyltransferase (No1), encoded by AW171_hschr74289.
- diphosphate + UDP-D-glucose + 4.3745e-05 prot_A0A120K2Q2 → D-glucose 1-phosphate + H+ + UTP in the cytoplasm. UTP-glucose-1-phosphate uridylyltransferase (reversible) (No1), encoded by AW171_hschr74289.
- H+ + N-acetyl-alpha-D-glucosamine 1-phosphate + UTP → diphosphate + UDP-N-acetyl-alpha-D-glucosamine in the cytoplasm. UDP-N-acetylglucosamine diphosphorylase (EC 2.7.7.23), encoded by QRI1.
- diphosphate + UDP-N-acetyl-alpha-D-glucosamine → H+ + N-acetyl-alpha-D-glucosamine 1-phosphate + UTP in the cytoplasm. UDP-N-acetylglucosamine diphosphorylase (reversible) (EC 2.7.7.23), encoded by QRI1.
- N-acetyl-alpha-D-glucosamine 1-phosphate + 9.4482e-05 prot_A0A0X8HRM4 → N-acetyl-D-glucosamine 6-phosphate in the cytoplasm. phosphoacetylglucosamine mutase (reversible) (No1), encoded by PCM1.
- N-acetyl-D-glucosamine 6-phosphate + 9.4482e-05 prot_A0A0X8HRM4 → N-acetyl-alpha-D-glucosamine 1-phosphate in the cytoplasm. phosphoacetylglucosamine mutase (No1), encoded by PCM1.
- D-mannose 6-phosphate + 2.775e-05 prot_A0A109UYP8 → D-mannose 1-phosphate in the cytoplasm. phosphomannomutase (reversible) (No1), encoded by SEC53.
- D-mannose 1-phosphate + 6.3131e-05 prot_A0A109UYP8 → D-mannose 6-phosphate in the cytoplasm. phosphomannomutase (No1), encoded by SEC53.
- 5.2411e-07 prot_A0A109V0G8 + pmet_r_0893_REV → 3-phosphonato-D-glycerate(3-) in the cytoplasm. phosphoglycerate mutase (reversible) (No2), encoded by GPM1.
- H+ + NADH + oxaloacetate → (S)-malate + NAD in the cytoplasm. malate dehydrogenase, cytoplasmic (reversible) (EC 1.1.1.37), encoded by MDH2.
- (S)-malate → fumarate + H2O in the cytoplasm. fumarase, cytoplasmic (reversible) (EC 4.2.1.2), encoded by FUM1.
- AMP + fumarate → adenylo-succinate in the cytoplasm. adenylosuccinate lyase (reversible) (EC 4.3.2.2), encoded by ADE13.
- adenylo-succinate → AMP + fumarate in the cytoplasm. adenylosuccinate lyase (EC 4.3.2.2), encoded by ADE13.
- fumarate + L-arginine → (N(omega)-L-arginino)succinic acid in the cytoplasm. argininosuccinate lyase (reversible) (EC 4.3.2.1), encoded by ARG4.
- (N(omega)-L-arginino)succinic acid + AMP + diphosphate + H+ → ATP + L-aspartate + L-citrulline in the cytoplasm. argininosuccinate synthase (reversible) (EC 6.3.4.5), encoded by ARG1.
- ATP + L-aspartate + phosphoribosyl-carboxy-aminoimidazole → 5'-phosphoribosyl-4-(N-succinocarboxamide)-5-aminoimidazole + ADP + H+ + phosphate in the cytoplasm. phosphoribosyl amino imidazolesuccinocarbozamide synthetase (EC 6.3.2.6), encoded by ADE1.
- 5'-phosphoribosyl-4-(N-succinocarboxamide)-5-aminoimidazole → AICAR + fumarate in the cytoplasm. adenylosuccinate lyase (AICAR) (EC 4.3.2.2), encoded by ADE13.
- 10-formyl-THF + AICAR → phosphoribosyl-formamido-carboxamide + THF in the cytoplasm. phosphoribosylaminoimidazolecarboxamide formyltransferase (EC 2.1.2.3, 3.5.4.10), encoded by ADE16 or AW171_hschr63749.
- phosphoribosyl-formamido-carboxamide → H2O + IMP in the cytoplasm. inosine monophosphate cyclohydrolase (EC 2.1.2.3, 3.5.4.10), encoded by ADE16 or AW171_hschr63749.
- H2O + IMP → phosphoribosyl-formamido-carboxamide in the cytoplasm. inosine monophosphate cyclohydrolase (reversible) (EC 2.1.2.3, 3.5.4.10), encoded by ADE16 or AW171_hschr63749.
- phosphoribosyl-formamido-carboxamide + THF → 10-formyl-THF + AICAR in the cytoplasm. phosphoribosylaminoimidazolecarboxamide formyltransferase (reversible) (EC 2.1.2.3, 3.5.4.10), encoded by ADE16 or AW171_hschr63749.
- L-serine + THF → 5,10-methylenetetrahydrofolate + H2O + L-glycine in the cytoplasm. glycine hydroxymethyltransferase (EC 2.1.2.1), encoded by SHM2.
- 5,10-methylenetetrahydrofolate + H2O + L-glycine → L-serine + THF in the cytoplasm. glycine hydroxymethyltransferase (reversible) (EC 2.1.2.1), encoded by SHM2.
- L-serine → ammonium + pyruvate in the cytoplasm. L-serine deaminase (EC 4.3.1.17, 4.3.1.19), encoded by CHA1.
- L-homocysteine + L-serine + 1.292e-05 prot_A0A120K2R5 → H2O + L-cystathionine in the cytoplasm. cystathionine beta-synthase (No1), encoded by CYS4.
- 1-C-(indol-3-yl)glycerol 3-phosphate + L-serine + 0.012456 prot_A0A0X8HU72 → glyceraldehyde 3-phosphate + H2O + L-tryptophan in the cytoplasm. tryptophan synthase (indoleglycerol phosphate) (No1), encoded by TRP5.
- ATP + L-aspartate + 1.2237e-06 prot_A0A0X8HRB7 → 4-phospho-L-aspartate + ADP in the cytoplasm. aspartate kinase (No1), encoded by HOM3.
- 4-phospho-L-aspartate + H+ + NADPH → L-aspartate 4-semialdehyde + NADP(+) + phosphate in the cytoplasm. aspartate-semialdehyde dehydrogenase (EC 1.2.1.11), encoded by HOM2.
- H+ + L-aspartate 4-semialdehyde + NADH → L-homoserine + NAD in the cytoplasm. homoserine dehydrogenase (NADH) (EC 1.1.1.3), encoded by HOM6.
- H+ + L-aspartate 4-semialdehyde + NADPH → L-homoserine + NADP(+) in the cytoplasm. homoserine dehydrogenase (NADP) (EC 1.1.1.3), encoded by HOM6.